A KEGG organism pathway
Organism: Sphingomonas paludis CJ99 (Prokaryotes > Bacteria > Alphaproteobacteria > Sphingomonadales)
Genes are placed on KEGG's reference pathway by orthology. The organism may not use every step.
Only part of this genome's gene assignments is listed here.

[Reaction sequence 1 (genes listed for only part of it)]
1) D-Fructose 6-phosphate => D-Glucosamine 6-phosphate. Reaction R00768.
2) D-Glucosamine 6-phosphate <=> alpha-D-Glucosamine 1-phosphate. Reaction R02060.
3) alpha-D-Glucosamine 1-phosphate => N-Acetyl-alpha-D-glucosamine 1-phosphate. Acetyl-CoA + alpha-D-Glucosamine 1-phosphate <=> CoA + N-Acetyl-alpha-D-glucosamine 1-phosphate (R05332, EC 2.3.1.157). Catalysed by bifunctional UDP-N-acetylglucosamine pyrophosphorylase / glucosamine-1-phosphate N-acetyltransferase: glmU (ACPVPU_00085).
4) N-Acetyl-alpha-D-glucosamine 1-phosphate => UDP-N-acetyl-alpha-D-glucosamine. UTP + N-Acetyl-alpha-D-glucosamine 1-phosphate <=> Diphosphate + UDP-N-acetyl-alpha-D-glucosamine (R00416, EC 2.7.7.23). Catalysed by bifunctional UDP-N-acetylglucosamine pyrophosphorylase / glucosamine-1-phosphate N-acetyltransferase: glmU.

[Further reactions]
  UDP-glucose <=> UDP-alpha-D-galactose (R00291, EC 5.1.3.2). Catalysed by UDP-glucose 4-epimerase: galE (ACPVPU_05880).

The pathway described above: Amino sugar and nucleotide sugar metabolism - Sphingomonas paludis CJ99
KEGG pathway spaf00520
Class: Metabolism > Glycan biosynthesis and metabolism

[Modules complete in this genome]
  UDP-GlcNAc biosynthesis, prokaryotes, Fru-6P => UDP-GlcNAc (M00909)
  UDP-MurNAc biosynthesis, Fru-6P => UDP-MurNAc (M00995)
